Receptor: GRM1
Organism: Macaca mulatta

Ligands in cell-cell communication lists:
EFNB2: listed by ConnectomeDB2025; inferred from the human pair; PMID 15745950